Organism: Acanthamoeba castellanii str. Neff. Proteins placed by automatic annotation (unreviewed entries).

Sub-pathway: lanosterol from farnesyl diphosphate
Step 2 of 3: squalene monooxygenase (EC 1.14.14.17). Genes: ACA1_157860 (L8H965)
  squalene + reduced [NADPH--hemoprotein reductase] + O2 = (S)-2,3-epoxysqualene + oxidized [NADPH--hemoprotein reductase] + H2O + H(+) [RHEA:25282]

Pathway: lanosterol biosynthesis (terpene metabolism) in Acanthamoeba castellanii str. Neff.
